# MAPK signaling pathway - fly - Gracilinanus agilis (agile gracile opossum)
KEGG pathway gas04013
Organism: Gracilinanus agilis (agile gracile opossum) (Eukaryotes > Animals > Mammals > Didelphimorphia)
Derived from the reference map by orthology, which does not show that the pathway is active here.
Class: Environmental Information Processing > Signal transduction

Interactions and regulation (reference wiring, genes placed by orthology)
  Key: -> activation, -| inhibition, => induced expression, =| repressed expression, --- binding, -+- dissociation, ..> indirect effect, -/- lost interaction, ... state change.
  EGFR -> SHC1
  SHC1 -> SOS2/SOS1
  SOS2/SOS1 -> KRAS/123251828 [KRAS]
  KRAS/123251828 [KRAS] -> BRAF
  BRAF --- YWHAB group (YWHAB, YWHAQ, YWHAZ, 123234719 [YWHAB_Q_Z], 123237744 [YWHAB_Q_Z], 123245069 [YWHAB_Q_Z])
  BRAF phosphorylates MAP2K1
  MAP2K1 phosphorylates MAPK3/MAPK1
  MAPK3/MAPK1 -| CIC; TLE4/TLE1/TLE3; ETV7/ETV6 (phosphorylation)
  MAPK3/MAPK1 phosphorylates ETS1
  ETS1 => PROX1
  TLE4/TLE1/TLE3 =| NR2E1
  CIC =| NR2E1
  ETV7/ETV6 =| PROX1
  RASA1 -| KRAS/123251828 [KRAS]
  PTPN11/123243044 [PTPN11] -> GRB2
  GRB2 -> SOS2/SOS1
  SPRY2 -| GRB2
  PPP2CA/PPP2CB/123252361 [PPP2C] dephosphorylates KSR2 and BRAF
  KSR2 --- YWHAB group
  CNKSR2/123253653 [CNKSR2] -> BRAF
  CNKSR2/123253653 [CNKSR2] --- SAMD10/SAMD12
  IPO7 -> MAPK3/MAPK1
  XPO1 -| ETV7/ETV6
  SIAH1 --- TBL1X/TBL1XR1
  SIAH1 -> UBE2D1 group (UBE2D1, UBE2D3, 123236708 [UBE2D], 123253440 [UBE2D], 123253444 [UBE2D])
  FRK phosphorylates DOK2
  SRC phosphorylates DOK2
  TEC phosphorylates DOK2
  RREB1 -| JUN
  JUN => BMP4; PFN3 group (PFN3, PFN2, PFN1, PFN4); DUSP10
  DUSP10 -| MAPK9/MAPK8/MAPK10 (dephosphorylation)
  MAPK9/MAPK8/MAPK10 phosphorylates JUN
  MAPK9/MAPK8/MAPK10 -| ETV7/ETV6 (phosphorylation)
  ETV7/ETV6 =| BMP4; PFN3 group; DUSP10
  RAC1 -> TNIK; MAP3K9
  TNIK phosphorylates MAP3K9 and MAP3K7
  TNIK --- TRAF6
  TRAF6 --- MAP3K7
  MAP3K7 phosphorylates MAP2K7 and MAP2K4
  MAP2K4 phosphorylates MAPK9/MAPK8/MAPK10
  MAP2K7 phosphorylates MAPK9/MAPK8/MAPK10
  MAP3K9 phosphorylates MAP2K7
  PPM1B -| MAP3K9; MAP3K7 (dephosphorylation)
  STRN/STRN3/STRN4 --- MAPK9/MAPK8/MAPK10; MAP2K7; JUN
  CYLD -> TRAF6
  TAB2 --- TRAF6; MAP3K7
  MAP3K4 phosphorylates MAP2K3
  MAP2K3 phosphorylates MAPK13 group (MAPK13, MAPK14, MAPK11, MAPK12)
  MAPK13 group phosphorylates ATF2 and MEF2A
  MAPK13 group => TBX2 (indirect effect)
  ATF2 => DUOX1/123234061 [DUOX]
  MEF2A => SOD2
  MAP3K5 phosphorylates MAP2K3
  MAP3K7 phosphorylates MAP2K3
  MAP3K9 phosphorylates MAP2K3
  BMP4 -> BMPR1B
  BMPR1B ..> MAPK13 group

Genes
  ETS1 (123240633): protein C-ets-1 isoform X1 [K02678]
  SOS2 (123233974): son of sevenless homolog 2 [K03099]
  SOS1 (123236829): son of sevenless homolog 1 isoform X1 [K03099]
  TRAF6 (123251329): TNF receptor-associated factor 6 [K03175; EC 2.3.2.27]
  ETV7 (123246382): ETS translocation variant 6/7 [K03211]
  ETV6 (123250478): ETS translocation variant 6/7 [K03211]
  RASA1 (123236490): ras GTPase-activating protein 1 isoform X1 [K04352]
  EGFR (123247456): epidermal growth factor receptor [K04361; EC 2.7.10.1]
  GRB2 (123245523): growth factor receptor-bound protein 2 [K04364]
  BRAF (123249501): serine/threonine-protein kinase B-raf isoform X1 [K04365; EC 2.7.11.1]
  MAP2K1 (123238040): dual specificity mitogen-activated protein kinase kinase 1 [K04368; EC 2.7.12.2]
  MAPK3 (123230857): mitogen-activated protein kinase 3 [K04371; EC 2.7.11.24]
  MAPK1 (123245714): mitogen-activated protein kinase 1 isoform X1 [K04371; EC 2.7.11.24]
  PPP2CA (123237637): serine/threonine-protein phosphatase 2A catalytic subunit alpha isoform [K04382; EC 3.1.3.16]
  PPP2CB (123251011): serine/threonine-protein phosphatase 2A catalytic subunit beta isoform [K04382; EC 3.1.3.16]
  123252361: serine/threonine-protein phosphatase 2A catalytic subunit alpha isoform-like [K04382; EC 3.1.3.16]
  RAC1 (123234292): ras-related C3 botulinum toxin substrate 1 isoform X1 [K04392]
  TAB2 (123243627): TGF-beta-activated kinase 1 and MAP3K7-binding protein 2 [K04404]
  MAP3K9 (123234003): mitogen-activated protein kinase kinase kinase 9 [K04417; EC 2.7.11.25]
  MAP3K5 (123247967): mitogen-activated protein kinase kinase kinase 5 [K04426; EC 2.7.11.25]
  MAP3K7 (123247552): mitogen-activated protein kinase kinase kinase 7 isoform X1 [K04427; EC 2.7.11.25]
  MAP3K4 (123243748): mitogen-activated protein kinase kinase kinase 4 [K04428; EC 2.7.11.25]
  MAP2K4 (123247702): dual specificity mitogen-activated protein kinase kinase 4 isoform X1 [K04430; EC 2.7.12.2]
  MAP2K7 (123232293): dual specificity mitogen-activated protein kinase kinase 7 isoform X1 [K04431; EC 2.7.12.2]
  MAP2K3 (123233796): dual specificity mitogen-activated protein kinase kinase 3 [K04432; EC 2.7.12.2]
  MAPK9 (123237465): mitogen-activated protein kinase 9 isoform X1 [K04440; EC 2.7.11.24]
  MAPK8 (123238271): mitogen-activated protein kinase 8 [K04440; EC 2.7.11.24]
  MAPK10 (123251179): mitogen-activated protein kinase 10 isoform X1 [K04440; EC 2.7.11.24]
  MAPK13 (123243860): mitogen-activated protein kinase 13 [K04441; EC 2.7.11.24]
  MAPK14 (123245414): mitogen-activated protein kinase 14 isoform X1 [K04441; EC 2.7.11.24]
  MAPK11 (123248655): mitogen-activated protein kinase 11 isoform X1 [K04441; EC 2.7.11.24]
  MAPK12 (123250672): mitogen-activated protein kinase 12 isoform X1 [K04441; EC 2.7.11.24]
  JUN (123247656): transcription factor AP-1 isoform X1 [K04448]
  ATF2 (123242200): cyclic AMP-dependent transcription factor ATF-2 [K04450]
  PPM1B (123236837): protein phosphatase 1B isoform X1 [K04461; EC 3.1.3.16]
  TLE4 (123232020): groucho [K04497]
  TLE1 (123232040): groucho [K04497]
  TLE3 (123238026): groucho [K04497]
  SIAH1 (123237320): E3 ubiquitin-protein ligase SIAH1 isoform X1 [K04506; EC 2.3.2.27]
  TBL1X (123241712): transducin (beta)-like 1 [K04508]
  TBL1XR1 (123242830): transducin (beta)-like 1 [K04508]
  SOD2 (123246968): superoxide dismutase [Mn], mitochondrial [K04564; EC 1.15.1.1]
  BMP4 (123235751): bone morphogenetic protein 4 [K04662]
  SRC (123237408): proto-oncogene tyrosine-protein kinase Src isoform X1 [K05704; EC 2.7.10.2]
  PFN3 (123237467): profilin-3 [K05759]
  PFN2 (123240206): profilin-2 isoform X1 [K05759]
  PFN1 (123244671): profilin-1 [K05759]
  PFN4 (123246325): profilin-4 [K05759]
  SHC1 (123244440): SHC-transforming protein 1 isoform X1 [K06279]
  UBE2D1 (123233047): ubiquitin-conjugating enzyme E2 D1 [K06689; EC 2.3.2.23]
  123236708: ubiquitin-conjugating enzyme E2 D4 isoform X1 [K06689; EC 2.3.2.23]
  UBE2D3 (123253017): ubiquitin-conjugating enzyme E2 D3 isoform X1 [K06689; EC 2.3.2.23]
  123253440: LOW QUALITY PROTEIN: ubiquitin-conjugating enzyme E2 3-like [K06689; EC 2.3.2.23]
  123253444: LOW QUALITY PROTEIN: ubiquitin-conjugating enzyme E2 3-like [K06689; EC 2.3.2.23]
  123243044: tyrosine-protein phosphatase non-receptor type 11-like [K07293; EC 3.1.3.48]
  PTPN11 (123256872): tyrosine-protein phosphatase non-receptor type 11 [K07293; EC 3.1.3.48]
  TEC (123252892): tyrosine-protein kinase Tec [K07364; EC 2.7.10.2]
  KRAS (123248684): GTPase KRas isoform X1 [K07827]
  123251828: GTPase KRas [K07827]
  NR2E1 (123246557): nuclear receptor subfamily 2 group E member 1 [K08545]
  CYLD (123233661): ubiquitin carboxyl-terminal hydrolase CYLD [K08601; EC 3.4.19.12]
  TNIK (123242060): TRAF2 and NCK-interacting protein kinase [K08840; EC 2.7.11.1]
  FRK (123247769): tyrosine-protein kinase FRK [K08892; EC 2.7.10.2]
  MEF2A (123238080): myocyte-specific enhancer factor 2A isoform X1 [K09260]
  TBX2 (123246117): T-box protein 2 [K10176]
  123234061: dual oxidase 2-like [K13411; EC 1.6.3.1, 1.11.1.-]
  DUOX1 (123235930): dual oxidase 1 [K13411; EC 1.6.3.1, 1.11.1.-]
  BMPR1B (123253139): bone morphogenetic protein receptor type-1B [K13578; EC 2.7.11.30]
  XPO1 (123236873): exportin-1 [K14290]
  123234719: 14-3-3 protein zeta/delta-like [K16197]
  YWHAB (123235041): 14-3-3 protein beta/alpha [K16197]
  YWHAQ (123235790): 14-3-3 protein theta [K16197]
  123237744: 14-3-3 protein zeta/delta-like [K16197]
  YWHAZ (123240956): 14-3-3 protein zeta/delta [K16197]
  123245069: 14-3-3 protein zeta/delta-like [K16197]
  SPRY2 (123239940): protein sprouty homolog 2 [K17383]
  CNKSR2 (123241595): connector enhancer of kinase suppressor of ras 2 [K17536]
  123253653: LOW QUALITY PROTEIN: connector enhancer of kinase suppressor of ras 2-like [K17536]
  STRN (123233495): striatin 1/3/4 [K17608]
  STRN3 (123237864): striatin 1/3/4 [K17608]
  STRN4 (123242969): striatin 1/3/4 [K17608]
  KSR2 (123256893): kinase suppressor of Ras 2 [K18529; EC 2.7.11.1]
  RREB1 (123240390): ras-responsive element-binding protein 1 [K20210]
  PROX1 (123243979): prospero homeobox 1 [K20211]
  DUSP10 (123243817): dual specificity protein phosphatase 10 [K20216; EC 3.1.3.16, 3.1.3.48]
  IPO7 (123252526): importin-7 [K20223]
  CIC (123256081): capicua transcriptional repressor [K20225]
  DOK2 (123234834): docking protein 2 isoform X1 [K20234]
  SAMD10 (123235126): sterile alpha motif domain-containing protein 10/12 [K28209]
  SAMD12 (123255352): sterile alpha motif domain-containing protein 10/12 [K28209]
